Path2Models BMID000000140771: Nicotinate and nicotinamide metabolism
Organism: Acinetobacter sp. (strain ADP1)
23 reactions and 32 genes.
The model assigns no subsystems; reactions are grouped by the KEGG pathway of their KEGG reaction, so a group may be only a fragment of its pathway. Arrows are two-way because the pipeline did not curate directions.

1. L-aspartate:NADP+ oxidoreductase (deaminating), EC 1.4.1.21
   H(+) + H(+) + Iminoaspartate + NADPH ⇌ L-aspartate(1-) + NADP(+)  (intracellular)
   Genes: ACIAD_RS04590 [ACIAD0997] or nadB [ACIAD2587]
   KEGG R07407

2. L-aspartate:NAD+ oxidoreductase (deaminating), EC 1.4.1.21
   H(+) + H(+) + NADH(2-) + Iminoaspartate ⇌ L-aspartate(1-) + NAD(+)  (intracellular)
   Genes: ACIAD_RS04590 [ACIAD0997] or nadB [ACIAD2587]
   KEGG R07410

3. L-aspartate:oxygen oxidoreductase, EC 1.4.3.16
   H(+) + hydrogen peroxide + Iminoaspartate ⇌ dioxygen + L-aspartate(1-)  (intracellular)
   Genes: nadB [ACIAD2587] or ACIAD_RS04590 [ACIAD0997] or MetaCyc_GJVV_2409_MONOMER
   KEGG R00481

4. Deamido-NAD+:L-glutamine amido-ligase (AMP-forming), EC 6.3.1.5, 6.3.5.1
   H2O + ATP + deamido-NAD(2-) + L-glutamine zwitterion ⇌ H(+) + diphosphate(3-) + AMP + NAD(+) + L-glutamate  (intracellular)
   Genes: ACIAD_RS13020 [ACIAD2888] or MetaCyc_GJVV_2674_MONOMER
   KEGG R00257

5. NAD+ phosphohydrolase, EC 3.6.1.22, 3.6.1.9, 6.5.1.2
   H2O + NAD(+) ⇌ 2 H(+) + AMP + beta-nicotinamide D-ribonucleotide  (intracellular)
   Genes: nudC [ACIAD1135] or MetaCyc_GJVV_14_MONOMER or MetaCyc_GJVV_1069_MONOMER
   KEGG R00103

6. Nicotinamide ribonucleotide phosphohydrolase, EC 3.1.3.5
   H2O + beta-nicotinamide D-ribonucleotide ⇌ beta-nicotinamide D-riboside + phosphate  (intracellular)
   Genes: ACIAD_RS00065 [ACIAD0015] or surE [ACIAD1227] or MetaCyc_GJVV_14_MONOMER
   KEGG R02323

7. N-ribosylnicotinamide ribohydrolase, EC 3.2.2.1, 3.2.2.3
   H(+) + nicotinamide + beta-D-ribose ⇌ beta-nicotinamide D-riboside + H2O  (intracellular)
   Genes: ACIAD_RS10910 [ACIAD2386]
   KEGG R01273

8. ATP:N-ribosylnicotinamide 5'-phosphotransferase, EC 2.7.1.22
   H(+) + beta-nicotinamide D-ribonucleotide + ADP ⇌ beta-nicotinamide D-riboside + ATP  (intracellular)
   KEGG R02324

9. Nicotinamide D-ribonucleotide phosphoribohydrolase, EC 3.2.2.14
   H2O + beta-nicotinamide D-ribonucleotide ⇌ H(+) + nicotinamide + D-ribose 5-phosphate  (intracellular)
   KEGG R01270

10. Nicotinamide amidohydrolase, EC 3.5.1.19
   H2O + nicotinamide ⇌ NH4(+) + nicotinate  (intracellular)
   Genes: pncA [ACIAD3584] or MetaCyc_GJVV_3316_MONOMER
   KEGG R01268

11. Nicotinate D-ribonucleotide:diphosphate phosphoribosyltransferase, EC 2.4.2.11
   H(+) + nicotinate + 5-phosphoribosyl diphosphate ⇌ diphosphate(3-) + nicotinate beta-D-ribonucleotide  (intracellular)
   Genes: pncB [ACIAD3562] or MetaCyc_GJVV_908_MONOMER or MetaCyc_GJVV_3296_MONOMER
   KEGG R01724

12. Deamino-NAD+ nucleotidohydrolase, EC 3.6.1.22, 3.6.1.9
   H2O + deamido-NAD(2-) ⇌ 2 H(+) + AMP + nicotinate beta-D-ribonucleotide  (intracellular)
   Genes: nudC [ACIAD1135]
   KEGG R03004

13. Nicotinate-nucleotide:pyrophosphate phosphoribosyltransferase (carboxylating), EC 2.4.2.19
   2 H(+) + 5-phosphoribosyl diphosphate + quinolinate(2-) ⇌ diphosphate(3-) + CO(2) + nicotinate beta-D-ribonucleotide  (intracellular)
   Genes: nadC [ACIAD0062] or MetaCyc_GJVV_64_MONOMER
   KEGG R03348

14. Nicotinate D-ribonucleotide phosphohydrolase, EC 3.1.3.5
   nicotinate beta-D-ribonucleotide + H2O ⇌ beta-D-ribosylnicotinate + phosphate  (intracellular)
   Genes: ACIAD_RS00065 [ACIAD0015] or surE [ACIAD1227]
   KEGG R03346

15. ATP:nicotinamide-nucleotide adenylyltransferase, EC 2.7.7.1, 2.7.7.18
   H(+) + nicotinate beta-D-ribonucleotide + ATP ⇌ diphosphate(3-) + deamido-NAD(2-)  (intracellular)
   KEGG R03005

16. deamido-NAD+:ammonia ligase (AMP-forming), EC 6.3.1.5, 6.3.5.1
   H(+) + diphosphate(3-) + AMP + NAD(+) ⇌ NH4(+) + ATP + deamido-NAD(2-)  (intracellular)
   Genes: ACIAD_RS13020 [ACIAD2888] or MetaCyc_GJVV_2674_MONOMER
   KEGG R00189

17. Nicotinamide-D-ribonucleotide amidohydrolase, EC 3.5.1.42
   H2O + beta-nicotinamide D-ribonucleotide ⇌ NH4(+) + nicotinate beta-D-ribonucleotide  (intracellular)
   KEGG R02322

18. ATP:nicotinamide-nucleotide adenylyltransferase, EC 2.7.7.1, 2.7.7.18
   H(+) + ATP + beta-nicotinamide D-ribonucleotide ⇌ diphosphate(3-) + NAD(+)  (intracellular)
   Genes: MetaCyc_GJVV_2426_MONOMER
   KEGG R00137

19. ATP:NAD+ 2'-phosphotransferase, EC 2.7.1.23
   H(+) + NADP(+) + ADP ⇌ ATP + NAD(+)  (intracellular)
   Genes: ACIAD_RS10220 [ACIAD2231] or sthA [ACIAD2274] or ACIAD_RS13920 [ACIAD3078] or ACIAD_RS13925 [ACIAD3079] or ACIAD_RS13930 [ACIAD3080] or MetaCyc_GJVV_2099_MONOMER
   KEGG R00104

20. NADPH:NAD+ oxidoreductase, EC 1.6.1.1, 1.6.1.2
   NADPH + NAD(+) ⇌ NADH(2-) + NADP(+)  (intracellular)
   Genes: sthA [ACIAD2274] or ACIAD_RS13920 [ACIAD3078] or ACIAD_RS13925 [ACIAD3079] or ACIAD_RS13930 [ACIAD3080] or ACIAD_RS10220 [ACIAD2231] or MetaCyc_GJVV_2137_MONOMER or MetaCyc_GJVV_2854_MONOMER or MetaCyc_GJVV_2855_MONOMER or MetaCyc_GJVV_2856_MONOMER
   KEGG R00112

21. NADP+ 2'-phosphohydrolase, EC 3.1.3.-
   H2O + NADP(+) ⇌ NAD(+) + phosphate  (intracellular)
   Genes: MetaCyc_GJVV_1160_MONOMER
   KEGG R00118

22. NAD nucleosidase, mitochondrial, EC 3.2.2.5, 3.2.2.6, 3.5.1.-
   H2O + NAD(+) ⇌ H(+) + nicotinamide + ADP-D-ribose  (intracellular)
   KEGG R00102

23. glycerone phosphate:iminosuccinate alkyltransferase (cyclizing), EC 2.5.1.72
   Iminoaspartate + glycerone phosphate ⇌ 2 H2O + quinolinate(2-) + phosphate  (intracellular)
   Genes: nadA [ACIAD0651] or MetaCyc_GJVV_608_MONOMER
   KEGG R04292